Poly-(R)-3-hydroxybutanoate biosynthesis in Thiothrix nivea DSM 5205

Class: Biopolymer metabolism. Proteins placed by automatic annotation (unreviewed entries).

Other members. Genes: Thini_1527 (A0A656HFF7), Thini_1526 (A0A656HG19)
